MapMan bin: Cellular respiration > oxidative phosphorylation > cytochrome c > CCM cytochrome c maturation system (system I) > CcmABC complex
Species: Zostera marina
Database: MapMan bin assignment (PLAZA 5.0)
Identifier: 2.4.4.2.1
Parent bin: Cellular respiration > oxidative phosphorylation > cytochrome c > CCM cytochrome c maturation system (system I)
Child terms with annotated genes: Cellular respiration > oxidative phosphorylation > cytochrome c > CCM cytochrome c maturation system (system I) > CcmABC complex > ATP-binding component CcmA (1); Cellular respiration > oxidative phosphorylation > cytochrome c > CCM cytochrome c maturation system (system I) > CcmABC complex > component CcmC (2)

Cellular respiration > oxidative phosphorylation > cytochrome c > CCM cytochrome c maturation system (system I) > CcmABC complex > ATP-binding component CcmA (1):
Zosma01g39710

Cellular respiration > oxidative phosphorylation > cytochrome c > CCM cytochrome c maturation system (system I) > CcmABC complex > component CcmC (2):
Zosma372g00040, Zosma52g00340
